Pentose phosphate pathway in Mucuna pruriens

Class: Carbohydrate degradation. Proteins placed by automatic annotation (unreviewed entries).

Sub-pathway: D-ribose 5-phosphate from D-ribulose 5-phosphate (non-oxidative stage)
Step 1 of 1: ribose-5-phosphate isomerase (EC 5.3.1.6). Genes: RPI4 (CR513_43162, A0A371FET9), RPI2 (CR513_25553, A0A371GP89), RPI3 (CR513_07771, A0A371HZ05)
  aldehydo-D-ribose 5-phosphate = D-ribulose 5-phosphate [RHEA:14657]

Sub-pathway: D-glyceraldehyde 3-phosphate and beta-D-fructose 6-phosphate from D-ribose 5-phosphate and D-xylulose 5-phosphate (non-oxidative stage)
Step 2 of 3: transaldolase (EC 2.2.1.2). Genes: tal (CR513_00109, A0A371IIA7)
  D-sedoheptulose 7-phosphate + D-glyceraldehyde 3-phosphate = D-erythrose 4-phosphate + beta-D-fructose 6-phosphate [RHEA:17053]

Sub-pathway: D-ribulose 5-phosphate from D-glucose 6-phosphate (oxidative stage)
Step 1 of 3: glucose-6-phosphate dehydrogenase (NADP(+)) (EC 1.1.1.49); glucose-6-phosphate dehydrogenase [NAD(P)(+)] (EC 1.1.1.363). Genes: CR513_42527 (A0A371FGC8), CR513_34201 (A0A371G2B7), ACG12 (CR513_26522, A0A371GLP8), CR513_20000 (A0A371H348), CR513_09579 (A0A371HUR3)
  D-glucose 6-phosphate + NADP(+) = 6-phospho-D-glucono-1,5-lactone + NADPH + H(+) [RHEA:15841]
Step 2 of 3: 6-phosphogluconolactonase (EC 3.1.1.31). Genes: CR513_39474 (A0A371FNX8), CR513_37120 (A0A371FV25), CR513_21713 (A0A371GZ18), CR513_10723 (A0A371HRN7)
  6-phospho-D-glucono-1,5-lactone + H2O = 6-phospho-D-gluconate + H(+) [RHEA:12556]
Step 3 of 3: phosphogluconate dehydrogenase (NADP(+)-dependent, decarboxylating) (EC 1.1.1.44). Genes: CR513_41984 (A0A371FHN4), CR513_27369 (A0A371GJP6)
  6-phospho-D-gluconate + NADP(+) = D-ribulose 5-phosphate + CO2 + NADPH [RHEA:10116]

Not placed at a step:
Other members. Genes: talB (CR513_60579, A0A371E5D4), tal (CR513_57920, A0A371EC63)
